MapMan bin: Cellular respiration > oxidative phosphorylation > NADH dehydrogenase complex > module P (proton translocation) > component ND6/NQO10
Species: Musa acuminata
Database: MapMan bin assignment (PLAZA 5.0)
Identifier: 2.4.1.3.7
Parent bin: Cellular respiration > oxidative phosphorylation > NADH dehydrogenase complex > module P (proton translocation)

Genes assigned to this bin (1):
- mito3_g00140
